# Photosynthesis > photophosphorylation > linear electron flow > ferredoxin-NADP reductase (FNR) activity > FNR membrane-tethering

Organism: Spirodela polyrhiza
Source: MapMan bin assignment (MapMan store resource 545)

Photosynthesis > photophosphorylation > linear electron flow > ferredoxin-NADP reductase (FNR) activity > FNR membrane-tethering > FNR-recruitment protein (TROL) (1):
spipo8g0045600

Photosynthesis > photophosphorylation > linear electron flow > ferredoxin-NADP reductase (FNR) activity > FNR membrane-tethering > FNR-interacting protein (TIC62) (1):
spipo2g0115100

Identifier: 1.1.5.2.2
Parent bin: Photosynthesis > photophosphorylation > linear electron flow > ferredoxin-NADP reductase (FNR) activity
Child terms with annotated genes: Photosynthesis > photophosphorylation > linear electron flow > ferredoxin-NADP reductase (FNR) activity > FNR membrane-tethering > FNR-recruitment protein (TROL) (1); Photosynthesis > photophosphorylation > linear electron flow > ferredoxin-NADP reductase (FNR) activity > FNR membrane-tethering > FNR-interacting protein (TIC62) (1)
